Solute transport > channels > ligand-gated cation channel (GLR)
Allium sativum, MapMan bin assignment (PLAZA 5.0)

Identifier: 24.3.9
Parent bin: Solute transport > channels

Genes assigned to this bin (38):
Asa0G01547, Asa0G02854, Asa0G04170, Asa2G01629, Asa2G05250, Asa2G05253, Asa2G06083, Asa3G02523, Asa3G02584, Asa3G04093, Asa3G04094, Asa3G04095, Asa3G04843, Asa3G05100, Asa4G05671, Asa4G05672, Asa5G00011, Asa5G00555, Asa5G00556, Asa6G01739, Asa6G07077, Asa7G00977, Asa7G00978, Asa7G01350, Asa7G01354,
Asa7G01355, Asa7G01359, Asa8G00157, Asa8G00158, Asa8G00687, Asa8G00709, Asa8G02612, Asa8G02613, Asa8G02621, Asa8G02626, Asa8G02627, Asa8G02632, Asa8G04738
